# Znf512
Organism: Mus musculus (translated from human by orthology)
Identifier: Q69Z99
Protein name: Zinc finger protein 512

Regulation collected from pathway and interaction resources:
1. Ar (Androgen receptor) regulates transcription of Znf512 [HTRIdb; PMID 20610535]